L-valine biosynthesis in Anseongella ginsenosidimutans

Class: Amino-acid biosynthesis. Proteins placed by automatic annotation (unreviewed entries).

Sub-pathway: L-valine from pyruvate
Step 1 of 4: acetolactate synthase (EC 2.2.1.6). Genes: EDD80_104136 (A0A4R3KSL8), EDD80_104137 (A0A4R3KVA1)
  2 pyruvate + H(+) = (2S)-2-acetolactate + CO2 [RHEA:25249]
Step 3 of 4: dihydroxy-acid dehydratase (EC 4.2.1.9). Genes: ilvD (EDD80_101417, A0A4R3KXM4)
  (2R)-2,3-dihydroxy-3-methylbutanoate = 3-methyl-2-oxobutanoate + H2O [RHEA:24809]
  (2R,3R)-2,3-dihydroxy-3-methylpentanoate = (S)-3-methyl-2-oxopentanoate + H2O [RHEA:27694]
Step 3 of 4: dihydroxy-acid dehydratase (EC 4.2.1.9). Genes: ilvD (EDD80_104135, A0A4R3KTZ1)
  (2R,3R)-2,3-dihydroxy-3-methylpentanoate = (S)-3-methyl-2-oxopentanoate + H2O [RHEA:27694]
  (2R)-2,3-dihydroxy-3-methylbutanoate = 3-methyl-2-oxobutanoate + H2O [RHEA:24809]
Step 4 of 4: branched-chain-amino-acid transaminase (EC 2.6.1.42). Genes: EDD80_101185 (A0A4R3KX44)
  L-isoleucine + 2-oxoglutarate = (S)-3-methyl-2-oxopentanoate + L-glutamate [RHEA:24801]
  L-leucine + 2-oxoglutarate = 4-methyl-2-oxopentanoate + L-glutamate [RHEA:18321]
  L-valine + 2-oxoglutarate = 3-methyl-2-oxobutanoate + L-glutamate [RHEA:24813]

Not placed at a step:
Other members. Genes: EDD80_104138 (A0A4V2UTV1)
